# Metabolism of xenobiotics by cytochrome P450 - Hemicordylus capensis (graceful crag lizard)
KEGG pathway hcg00980
Organism: Hemicordylus capensis (graceful crag lizard) (Eukaryotes > Animals > Reptiles > Squamata)
Genes are placed on KEGG's reference pathway by orthology. The organism may not use every step.
Class: Metabolism > Xenobiotics biodegradation and metabolism

## Reactions
* (1R,2S)-Naphthalene 1,2-oxide => (1R)-Hydroxy-(2R)-glutathionyl-1,2-dihydronaphthalene. (1R,2S)-Naphthalene 1,2-oxide + Glutathione <=> (1R)-Hydroxy-(2R)-glutathionyl-1,2-dihydronaphthalene (R07002, EC 2.5.1.18). Catalysed by glutathione S-transferase: 128322972, 128322973, 128323394, MGST3 (128323633), 128324538, MGST1 (128327722), 128333376, 128337822, 128337823, 128338599, 128339224, 128340751, 128340752, 128340755, GSTA1 (128341199), GSTO1 (128349699); glutathione S-transferase kappa 1: 128344319, GSTK1 (128346771); glutathione S-transferase P: GSTP1 (128340896).
* (1R,2S)-Naphthalene 1,2-oxide => 1,2-Dihydronaphthalene-1,2-diol. (1R,2S)-Naphthalene 1,2-oxide + H2O <=> 1,2-Dihydronaphthalene-1,2-diol (R07013, EC 3.3.2.9). Catalysed by microsomal epoxide hydrolase: 128348556, EPHX1 (128350086).
* 1,2-Dihydronaphthalene-1,2-diol => Naphthalene-1,2-diol. 1,2-Dihydronaphthalene-1,2-diol + NADP+ <=> Naphthalene-1,2-diol + NADPH + H+ (R07015, EC 1.3.1.20). Catalysed by dihydrodiol dehydrogenase / D-xylose 1-dehydrogenase (NADP): 128331775, 128331875.
* (1S,2R)-Naphthalene 1,2-oxide => (1R)-Glutathionyl-(2R)-hydroxy-1,2-dihydronaphthalene. (1S,2R)-Naphthalene 1,2-oxide + Glutathione <=> (1R)-Glutathionyl-(2R)-hydroxy-1,2-dihydronaphthalene (R07003, EC 2.5.1.18). Catalysed by glutathione S-transferase: 128322972, 128322973, 128323394, MGST3, 128324538, MGST1, 128333376, 128337822, 128337823, 128338599, 128339224, 128340751, 128340752, 128340755, GSTA1, GSTO1; glutathione S-transferase kappa 1: 128344319, GSTK1; glutathione S-transferase P: GSTP1.
* (1S,2R)-Naphthalene 1,2-oxide => (1S)-Hydroxy-(2S)-glutathionyl-1,2-dihydronaphthalene. (1S,2R)-Naphthalene 1,2-oxide + Glutathione <=> (1S)-Hydroxy-(2S)-glutathionyl-1,2-dihydronaphthalene (R07004, EC 2.5.1.18). Catalysed by glutathione S-transferase: 128322972, 128322973, 128323394, MGST3, 128324538, MGST1, 128333376, 128337822, 128337823, 128338599, 128339224, 128340751, 128340752, 128340755, GSTA1, GSTO1; glutathione S-transferase kappa 1: 128344319, GSTK1; glutathione S-transferase P: GSTP1.
* (1S,2R)-Naphthalene 1,2-oxide => 1,2-Dihydronaphthalene-1,2-diol. (1S,2R)-Naphthalene 1,2-oxide + H2O <=> 1,2-Dihydronaphthalene-1,2-diol (R07014, EC 3.3.2.9). Catalysed by microsomal epoxide hydrolase: 128348556, EPHX1.
* 1-Nitronaphthalene-7,8-oxide => 1-Nitro-7-hydroxy-8-glutathionyl-7,8-dihydronaphthalene. 1-Nitronaphthalene-7,8-oxide + Glutathione <=> 1-Nitro-7-hydroxy-8-glutathionyl-7,8-dihydronaphthalene (R07023, EC 2.5.1.18). Catalysed by glutathione S-transferase: 128322972, 128322973, 128323394, MGST3, 128324538, MGST1, 128333376, 128337822, 128337823, 128338599, 128339224, 128340751, 128340752, 128340755, GSTA1, GSTO1; glutathione S-transferase kappa 1: 128344319, GSTK1; glutathione S-transferase P: GSTP1.
* 1-Nitronaphthalene-7,8-oxide => 1-Nitro-7-glutathionyl-8-hydroxy-7,8-dihydronaphthalene. 1-Nitronaphthalene-7,8-oxide + Glutathione <=> 1-Nitro-7-glutathionyl-8-hydroxy-7,8-dihydronaphthalene (R07024, EC 2.5.1.18). Catalysed by glutathione S-transferase: 128322972, 128322973, 128323394, MGST3, 128324538, MGST1, 128333376, 128337822, 128337823, 128338599, 128339224, 128340751, 128340752, 128340755, GSTA1, GSTO1; glutathione S-transferase kappa 1: 128344319, GSTK1; glutathione S-transferase P: GSTP1.
* 1-Nitronaphthalene-5,6-oxide => 1-Nitro-5-hydroxy-6-glutathionyl-5,6-dihydronaphthalene. 1-Nitronaphthalene-5,6-oxide + Glutathione <=> 1-Nitro-5-hydroxy-6-glutathionyl-5,6-dihydronaphthalene (R07025, EC 2.5.1.18). Catalysed by glutathione S-transferase: 128322972, 128322973, 128323394, MGST3, 128324538, MGST1, 128333376, 128337822, 128337823, 128338599, 128339224, 128340751, 128340752, 128340755, GSTA1, GSTO1; glutathione S-transferase kappa 1: 128344319, GSTK1; glutathione S-transferase P: GSTP1.
* 1-Nitronaphthalene-5,6-oxide => 1-Nitro-5-glutathionyl-6-hydroxy-5,6-dihydronaphthalene. 1-Nitronaphthalene-5,6-oxide + Glutathione <=> 1-Nitro-5-glutathionyl-6-hydroxy-5,6-dihydronaphthalene (R07026, EC 2.5.1.18). Catalysed by glutathione S-transferase: 128322972, 128322973, 128323394, MGST3, 128324538, MGST1, 128333376, 128337822, 128337823, 128338599, 128339224, 128340751, 128340752, 128340755, GSTA1, GSTO1; glutathione S-transferase kappa 1: 128344319, GSTK1; glutathione S-transferase P: GSTP1.
* 1-Nitronaphthalene-5,6-oxide => 1-Nitro-5,6-dihydroxy-dihydronaphthalene. 1-Nitronaphthalene-5,6-oxide + H2O <=> 1-Nitro-5,6-dihydroxy-dihydronaphthalene (R07027, EC 3.3.2.9). Catalysed by microsomal epoxide hydrolase: 128348556, EPHX1.
* Bromobenzene-3,4-oxide => 3,4-Dihydro-3-hydroxy-4-S-glutathionyl bromobenzene. Bromobenzene-3,4-oxide + Glutathione <=> 3,4-Dihydro-3-hydroxy-4-S-glutathionyl bromobenzene (R07069, EC 2.5.1.18). Catalysed by glutathione S-transferase: 128322972, 128322973, 128323394, MGST3, 128324538, MGST1, 128333376, 128337822, 128337823, 128338599, 128339224, 128340751, 128340752, 128340755, GSTA1, GSTO1; glutathione S-transferase kappa 1: 128344319, GSTK1; glutathione S-transferase P: GSTP1.
* Bromobenzene-3,4-oxide => Bromobenzene-3,4-dihydrodiol. Bromobenzene-3,4-oxide + H2O <=> Bromobenzene-3,4-dihydrodiol (R07071, EC 3.3.2.9). Catalysed by microsomal epoxide hydrolase: 128348556, EPHX1.
* Bromobenzene-2,3-oxide => 2,3-Dihydro-2-S-glutathionyl-3-hydroxy bromobenzene. Bromobenzene-2,3-oxide + Glutathione <=> 2,3-Dihydro-2-S-glutathionyl-3-hydroxy bromobenzene (R07070, EC 2.5.1.18). Catalysed by glutathione S-transferase: 128322972, 128322973, 128323394, MGST3, 128324538, MGST1, 128333376, 128337822, 128337823, 128338599, 128339224, 128340751, 128340752, 128340755, GSTA1, GSTO1; glutathione S-transferase kappa 1: 128344319, GSTK1; glutathione S-transferase P: GSTP1.
* Bromobenzene-2,3-oxide => Bromobenzene-2,3-dihydrodiol. Bromobenzene-2,3-oxide + H2O <=> Bromobenzene-2,3-dihydrodiol (R07072, EC 3.3.2.9). Catalysed by microsomal epoxide hydrolase: 128348556, EPHX1.
* Benzo[a]pyrene => Benzo[a]pyrene-4,5-oxide + Benzo[a]pyrene-9,10-oxide + Benzo[a]pyrene-7,8-oxide. Benzo[a]pyrene + NADPH + Oxygen + H+ <=> Benzo[a]pyrene-9,10-oxide + NADP+ + H2O (R07079, EC 1.14.14.1). Catalysed by cytochrome P450 family 1 subfamily B1: 128348029.
* Benzo[a]pyrene-7,8-oxide => Benzo[a]pyrene-7,8-dihydrodiol. Benzo[a]pyrene-7,8-oxide + H2O <=> Benzo[a]pyrene-7,8-dihydrodiol (R07082, EC 3.3.2.9). Catalysed by microsomal epoxide hydrolase: 128348556, EPHX1.
* Benzo[a]pyrene-7,8-dihydrodiol => 7,8-Dihydro-7-hydroxy-8-S-glutathionyl-benzo[a]pyrene. Benzo[a]pyrene-7,8-dihydrodiol + Glutathione <=> 7,8-Dihydro-7-hydroxy-8-S-glutathionyl-benzo[a]pyrene + H2O (R07084, EC 2.5.1.18). Catalysed by glutathione S-transferase: 128322972, 128322973, 128323394, MGST3, 128324538, MGST1, 128333376, 128337822, 128337823, 128338599, 128339224, 128340751, 128340752, 128340755, GSTA1, GSTO1; glutathione S-transferase kappa 1: 128344319, GSTK1; glutathione S-transferase P: GSTP1.
* Benzo[a]pyrene-7,8-dihydrodiol => Benzo[a]pyrene-7,8-dihydrodiol-9,10-oxide. Benzo[a]pyrene-7,8-dihydrodiol + NADPH + Oxygen + H+ <=> Benzo[a]pyrene-7,8-dihydrodiol-9,10-oxide + NADP+ + H2O (R07085, EC 1.14.14.1). Catalysed by cytochrome P450 family 1 subfamily B1: 128348029.
* 9-Hydroxybenzo[a]pyrene => 9-Hydroxybenzo[a]pyrene-4,5-oxide. 9-Hydroxybenzo[a]pyrene + NADPH + Oxygen + H+ <=> 9-Hydroxybenzo[a]pyrene-4,5-oxide + NADP+ + H2O (R07087, EC 1.14.14.1). Catalysed by cytochrome P450 family 1 subfamily B1: 128348029.
* Benzo[a]pyrene-4,5-oxide => 4,5-Dihydro-4-hydroxy-5-S-glutathionyl-benzo[a]pyrene. Benzo[a]pyrene-4,5-oxide + Glutathione <=> 4,5-Dihydro-4-hydroxy-5-S-glutathionyl-benzo[a]pyrene (R07083, EC 2.5.1.18). Catalysed by glutathione S-transferase: 128322972, 128322973, 128323394, MGST3, 128324538, MGST1, 128333376, 128337822, 128337823, 128338599, 128339224, 128340751, 128340752, 128340755, GSTA1, GSTO1; glutathione S-transferase kappa 1: 128344319, GSTK1; glutathione S-transferase P: GSTP1.
* Benzo[a]pyrene => Benzo[a]pyrene-4,5-oxide + Benzo[a]pyrene-9,10-oxide + Benzo[a]pyrene-7,8-oxide. Benzo[a]pyrene + NADPH + Oxygen + H+ <=> Benzo[a]pyrene-7,8-oxide + NADP+ + H2O (R07080, EC 1.14.14.1). Catalysed by cytochrome P450 family 1 subfamily B1: 128348029.
* Benzo[a]pyrene => Benzo[a]pyrene-4,5-oxide + Benzo[a]pyrene-9,10-oxide + Benzo[a]pyrene-7,8-oxide. Benzo[a]pyrene + NADPH + Oxygen + H+ <=> Benzo[a]pyrene-4,5-oxide + NADP+ + H2O (R07081, EC 1.14.14.1). Catalysed by cytochrome P450 family 1 subfamily B1: 128348029.
* 2,2-Dichloroacetaldehyde => S-(2,2-Dichloro-1-hydroxy)ethyl glutathione. 2,2-Dichloroacetaldehyde + Glutathione <=> S-(2,2-Dichloro-1-hydroxy)ethyl glutathione (R07091, EC 2.5.1.18). Catalysed by glutathione S-transferase: 128322972, 128322973, 128323394, MGST3, 128324538, MGST1, 128333376, 128337822, 128337823, 128338599, 128339224, 128340751, 128340752, 128340755, GSTA1, GSTO1; glutathione S-transferase kappa 1: 128344319, GSTK1; glutathione S-transferase P: GSTP1.
* 1,1-Dichloroethylene epoxide => 2-(S-Glutathionyl)acetyl chloride. 1,1-Dichloroethylene epoxide + Glutathione <=> 2-(S-Glutathionyl)acetyl chloride + Hydrochloric acid (R07092, EC 2.5.1.18). Catalysed by glutathione S-transferase: 128322972, 128322973, 128323394, MGST3, 128324538, MGST1, 128333376, 128337822, 128337823, 128338599, 128339224, 128340751, 128340752, 128340755, GSTA1, GSTO1; glutathione S-transferase kappa 1: 128344319, GSTK1; glutathione S-transferase P: GSTP1.
* 2-(S-Glutathionyl)acetyl chloride => 2-(S-Glutathionyl)acetyl glutathione. 2-(S-Glutathionyl)acetyl chloride + Glutathione <=> 2-(S-Glutathionyl)acetyl glutathione + Hydrochloric acid (R07094, EC 2.5.1.18). Catalysed by glutathione S-transferase: 128322972, 128322973, 128323394, MGST3, 128324538, MGST1, 128333376, 128337822, 128337823, 128338599, 128339224, 128340751, 128340752, 128340755, GSTA1, GSTO1; glutathione S-transferase kappa 1: 128344319, GSTK1; glutathione S-transferase P: GSTP1.
* Chloroacetyl chloride => S-(2-Chloroacetyl)glutathione. Chloroacetyl chloride + Glutathione <=> S-(2-Chloroacetyl)glutathione + Hydrochloric acid (R07093, EC 2.5.1.18). Catalysed by glutathione S-transferase: 128322972, 128322973, 128323394, MGST3, 128324538, MGST1, 128333376, 128337822, 128337823, 128338599, 128339224, 128340751, 128340752, 128340755, GSTA1, GSTO1; glutathione S-transferase kappa 1: 128344319, GSTK1; glutathione S-transferase P: GSTP1.
* Chloral hydrate => Trichloroacetate. Chloral hydrate + NAD+ <=> Trichloroacetate + NADH + H+ (R07104, EC 1.2.1.5). Catalysed by aldehyde dehydrogenase (NAD(P)+): ALDH3B1 (128341128).
* Chloral hydrate => Trichloroethanol. Chloral hydrate + NADH + H+ <=> Trichloroethanol + NAD+ + H2O (R07105, EC 1.1.1.1). Catalysed by S-(hydroxymethyl)glutathione dehydrogenase / alcohol dehydrogenase: 128327965; alcohol dehydrogenase 1/7: 128325700, 128327218, 128327898, 128328251, 128328281, 128328543; alcohol dehydrogenase 4: 128327151.
* Trichloroethanol <=> Trichloroethanol glucuronide. Trichloroethanol + UDP-glucuronate <=> Trichloroethanol glucuronide + UDP (R07106, EC 2.4.1.17). Catalysed by glucuronosyltransferase: 128331961, 128339545.
* Trichloroethene => S-(1,2-Dichlorovinyl)glutathione. Trichloroethene + Glutathione <=> S-(1,2-Dichlorovinyl)glutathione + Hydrochloric acid (R07100, EC 2.5.1.18). Catalysed by glutathione S-transferase: 128322972, 128322973, 128323394, MGST3, 128324538, MGST1, 128333376, 128337822, 128337823, 128338599, 128339224, 128340751, 128340752, 128340755, GSTA1, GSTO1; glutathione S-transferase kappa 1: 128344319, GSTK1; glutathione S-transferase P: GSTP1.
* 2-Bromoacetaldehyde => S-(Formylmethyl)glutathione. 2-Bromoacetaldehyde + Glutathione <=> S-(Formylmethyl)glutathione + Hydrobromic acid (R07116, EC 2.5.1.18). Catalysed by glutathione S-transferase: 128322972, 128322973, 128323394, MGST3, 128324538, MGST1, 128333376, 128337822, 128337823, 128338599, 128339224, 128340751, 128340752, 128340755, GSTA1, GSTO1; glutathione S-transferase kappa 1: 128344319, GSTK1; glutathione S-transferase P: GSTP1.
* 1,2-Dibromoethane => Glutathione episulfonium ion. 1,2-Dibromoethane + Glutathione + H+ <=> Glutathione episulfonium ion + 2 Hydrobromic acid (R07113, EC 2.5.1.18). Catalysed by glutathione S-transferase: 128322972, 128322973, 128323394, MGST3, 128324538, MGST1, 128333376, 128337822, 128337823, 128338599, 128339224, 128340751, 128340752, 128340755, GSTA1, GSTO1; glutathione S-transferase kappa 1: 128344319, GSTK1; glutathione S-transferase P: GSTP1.
* Aflatoxin M1 => Aflatoxin-M1-8,9-epoxide. Aflatoxin M1 + Oxygen + NADPH + H+ <=> Aflatoxin-M1-8,9-epoxide + H2O + NADP+ (R09406, EC 1.14.14.1). Catalysed by cytochrome P450 family 2 subfamily A13: 128332693.
* Aflatoxin B1 => Aflatoxin B1-exo-8,9-epoxide. Aflatoxin B1 + Oxygen + NADPH + H+ <=> Aflatoxin B1-exo-8,9-epoxide + H2O + NADP+ (R09408, EC 1.14.14.1). Catalysed by cytochrome P450 family 2 subfamily A13: 128332693.
* Aflatoxin B1-exo-8,9-epoxide => Aflatoxin B1exo-8,9-epoxide-GSH. Aflatoxin B1-exo-8,9-epoxide + Glutathione <=> Aflatoxin B1exo-8,9-epoxide-GSH (R09409, EC 2.5.1.18). Catalysed by glutathione S-transferase: 128322972, 128322973, 128323394, MGST3, 128324538, MGST1, 128333376, 128337822, 128337823, 128338599, 128339224, 128340751, 128340752, 128340755, GSTA1, GSTO1; glutathione S-transferase kappa 1: 128344319, GSTK1; glutathione S-transferase P: GSTP1.
* Aflatoxin B1-exo-8,9-epoxide => Aflatoxin B1 diol. Aflatoxin B1-exo-8,9-epoxide + H2O <=> Aflatoxin B1 diol (R09410, EC 3.3.2.9). Catalysed by microsomal epoxide hydrolase: 128348556, EPHX1.
* Aflatoxin B1 dialdehyde <=> 1,2,3,4-Tetrahydro-alpha,7-dihydroxy-beta-(hydroxymethyl)-9-methoxy-3,4-dioxocyclopenta[c][1]benzopyran-6-propanal (R09412). Catalysed by aflatoxin B1 aldehyde reductase: AKR7A2 (128338349).
* 1,2,3,4-Tetrahydro-alpha,7-dihydroxy-beta-(hydroxymethyl)-9-methoxy-3,4-dioxocyclopenta[c][1]benzopyran-6-propanal <=> 6-[2,3-Dihydroxy-1-(hydroxymethyl)propyl]-1,2-dihydro-7-hydroxy-9-methoxy-cyclopenta[c][1]benzopyran-3,4-dione (R09414). Catalysed by aflatoxin B1 aldehyde reductase: AKR7A2.
* Aflatoxin B1 dialdehyde <=> alpha-(1,2-Dihydroxyethyl)-1,2,3,4-tetrahydro-7-hydroxy-9-methoxy-3,4-dioxocyclopenta[c][1]benzopyran-6-acetaldehyde (R09413). Catalysed by aflatoxin B1 aldehyde reductase: AKR7A2.
* alpha-(1,2-Dihydroxyethyl)-1,2,3,4-tetrahydro-7-hydroxy-9-methoxy-3,4-dioxocyclopenta[c][1]benzopyran-6-acetaldehyde <=> 6-[2,3-Dihydroxy-1-(hydroxymethyl)propyl]-1,2-dihydro-7-hydroxy-9-methoxy-cyclopenta[c][1]benzopyran-3,4-dione (R09415). Catalysed by aflatoxin B1 aldehyde reductase: AKR7A2.
* 7,12-Dimethylbenz[a]anthracene => 1a,11b-Dihydro-4,9-dimethylbenz[a]anthra[3,4-b]oxirene. 7,12-Dimethylbenz[a]anthracene + Oxygen + NADPH + H+ <=> 1a,11b-Dihydro-4,9-dimethylbenz[a]anthra[3,4-b]oxirene + H2O + NADP+ (R09416, EC 1.14.14.1). Catalysed by cytochrome P450 family 1 subfamily B1: 128348029.
* 1a,11b-Dihydro-4,9-dimethylbenz[a]anthra[3,4-b]oxirene => trans-3,4-Dihydro-3,4-dihydroxy-7,12-dimethylbenz[a]anthracene. 1a,11b-Dihydro-4,9-dimethylbenz[a]anthra[3,4-b]oxirene + H2O <=> trans-3,4-Dihydro-3,4-dihydroxy-7,12-dimethylbenz[a]anthracene (R09417, EC 3.3.2.9). Catalysed by microsomal epoxide hydrolase: 128348556, EPHX1.
* trans-3,4-Dihydro-3,4-dihydroxy-7,12-dimethylbenz[a]anthracene => (1aalpha,2beta,3alpha,11calpha)-1a,2,3,11c-Tetrahydro-6,11-dimethylbenzo[6,7]phenanthro[3,4-b]oxirene-2,3-diol. trans-3,4-Dihydro-3,4-dihydroxy-7,12-dimethylbenz[a]anthracene + Oxygen + NADPH + H+ <=> (1aalpha,2beta,3alpha,11calpha)-1a,2,3,11c-Tetrahydro-6,11-dimethylbenzo[6,7]phenanthro[3,4-b]oxirene-2,3-diol + H2O + NADP+ (R09418, EC 1.14.14.1). Catalysed by cytochrome P450 family 1 subfamily B1: 128348029.
* 4-(N-Nitrosomethylamino)-1-(3-pyridyl)-1-butanone => 4-(Methylnitrosamino)-1-(3-pyridyl)-1-butanol. 4-(N-Nitrosomethylamino)-1-(3-pyridyl)-1-butanone + NADPH + H+ <=> 4-(Methylnitrosamino)-1-(3-pyridyl)-1-butanol + NADP+ (R09420, EC 1.1.1.146, 1.1.1.184). Catalysed by carbonyl reductase 1: 128350979; corticosteroid 11-beta-dehydrogenase isozyme 1: HSD11B1 (128325051), 128338073, HSD11B1L (128343477).
* 4-(Methylnitrosamino)-1-(3-pyridyl)-1-butanol => 1-(Methylnitrosoamino)-4-(3-pyridinyl)-1,4-butanediol. 4-(Methylnitrosamino)-1-(3-pyridyl)-1-butanol + Oxygen + NADPH + H+ <=> 1-(Methylnitrosoamino)-4-(3-pyridinyl)-1,4-butanediol + H2O + NADP+ (R09424, EC 1.14.14.1). Catalysed by cytochrome P450 family 2 subfamily A13: 128332693.
* 4-(Methylnitrosamino)-1-(3-pyridyl)-1-butanol => alpha-[3-[(Hydroxymethyl)nitrosoamino]propyl]-3-pyridinemethanol. 4-(Methylnitrosamino)-1-(3-pyridyl)-1-butanol + Oxygen + NADPH + H+ <=> alpha-[3-[(Hydroxymethyl)nitrosoamino]propyl]-3-pyridinemethanol + H2O + NADP+ (R09425, EC 1.14.14.1). Catalysed by cytochrome P450 family 2 subfamily A13: 128332693.
* Links 4-(Methylnitrosamino)-1-(3-pyridyl)-1-butanol and 4-(Methylnitrosamino)-1-(3-pyridyl)-1-butanol glucuronide. 4-(Methylnitrosamino)-1-(3-pyridyl)-1-butanol + UDP-glucuronate <=> 4-(Methylnitrosamino)-1-(3-pyridyl)-1-butanol glucuronide + UDP (R09426, EC 2.4.1.17). Catalysed by glucuronosyltransferase: 128331961, 128339545.
* Links 4-(Methylnitrosamino)-1-(3-pyridyl)-1-butanol and NNAL-N-glucuronide. 4-(Methylnitrosamino)-1-(3-pyridyl)-1-butanol + UDP-glucuronate <=> NNAL-N-glucuronide + UDP (R09427, EC 2.4.1.17). Catalysed by glucuronosyltransferase: 128331961, 128339545.
* 4-(N-Nitrosomethylamino)-1-(3-pyridyl)-1-butanone => 4-[(Hydroxymethyl)nitrosoamino]-1-(3-pyridinyl)-1-butanone. 4-(N-Nitrosomethylamino)-1-(3-pyridyl)-1-butanone + Oxygen + NADPH + H+ <=> 4-[(Hydroxymethyl)nitrosoamino]-1-(3-pyridinyl)-1-butanone + H2O + NADP+ (R09421, EC 1.14.14.1). Catalysed by cytochrome P450 family 2 subfamily A13: 128332693.
* 4-(N-Nitrosomethylamino)-1-(3-pyridyl)-1-butanone => 4-Hydroxy-4-(methylnitrosoamino)-1-(3-pyridinyl)-1-butanone. 4-(N-Nitrosomethylamino)-1-(3-pyridyl)-1-butanone + Oxygen + NADPH + H+ <=> 4-Hydroxy-4-(methylnitrosoamino)-1-(3-pyridinyl)-1-butanone + H2O + NADP+ (R09423, EC 1.14.14.1). Catalysed by cytochrome P450 family 2 subfamily A13: 128332693.
* 7,12-Dimethylbenz[a]anthracene => 7,12-Dimethylbenz[a]anthracene 5,6-oxide. 7,12-Dimethylbenz[a]anthracene + Oxygen + NADPH + H+ <=> 7,12-Dimethylbenz[a]anthracene 5,6-oxide + H2O + NADP+ (R09442, EC 1.14.14.1). Catalysed by cytochrome P450 family 1 subfamily B1: 128348029.
* 7,12-Dimethylbenz[a]anthracene 5,6-oxide => trans-5,6-Dihydro-5,6-dihydroxy-7,12-dimethylbenz[a]anthracene. 7,12-Dimethylbenz[a]anthracene 5,6-oxide + H2O <=> trans-5,6-Dihydro-5,6-dihydroxy-7,12-dimethylbenz[a]anthracene (R09443, EC 3.3.2.9). Catalysed by microsomal epoxide hydrolase: 128348556, EPHX1.
